Flavonoid biosynthesis

Organism: Phyllostachys edulis
Source: Plant Reactome R-PED-1119531; GO: flavonoid biosynthetic process (GO:0009813)

Inferred computationally, by protein orthology, from the curated rice pathway; names of forms and residue numbers follow that pathway's proteins.

Parent pathway: Secondary metabolism

Steps (the source gives no order):

Step 1. Naringenin-chalcone synthase
Inputs: 4-coumaroyl-CoA + coumaroyl-CoA + 3 Mal-CoA
Outputs: apigenin + 3 CO2 + 4 CoA-SH
Location: cytosol
Enzyme or catalyst: chalcone synthase, naringenin-chalcone synthase activity (EC 2.3.1.74)
Where:
  Mal-CoA = malonyl-CoA(5-)
  CoA-SH = coenzyme A(4-)
  chalcone synthase = any of PH01000631G0240, Homologues of chalcone synthase (LOC_OS07G11440.1)
  Homologues of chalcone synthase (LOC_OS07G11440.1) = any of PH01000153G0940, PH01003428G0130, PH01002219G0230, PH01005449G0020, PH01007032G0010, PH01004651G0060

Step 2. Naringenin 3-dioxygenase
Inputs: naringenin + O2 + 2OG
Outputs: CO2 + SUCCA + dihydrokaempferol
Location: cytosol
Enzyme or catalyst: naringenin,3-dioxygenase, flavanone 3-dioxygenase activity (EC 1.14.11.9)
Where:
  naringenin = (S)-naringenin
  2OG = 2-oxoglutarate(2-)
  SUCCA = succinate(2-)
  naringenin,3-dioxygenase = any of Homologues of flavonol synthase/flavanone 3-hydroxylase (LOC_OS11G25060.1), PH01000057G0990
  Homologues of flavonol synthase/flavanone 3-hydroxylase (LOC_OS11G25060.1) = any of PH01003030G0030, PH01000823G0710, PH01000262G0610, PH01000857G0110

Step 3. 4-coumaroyl-CoA+coumaroyl-CoA+malonyl-CoA+NADPH->isoliquiritigenin+coenzyme A+CO2+NADP++H2O
Inputs: 4-coumaroyl-CoA + coumaroyl-CoA + NADPH + 3 Mal-CoA + H+
Outputs: isoliquiritigenin + 3 CO2 + NADP+ + H2O + 4 CoA-SH
Location: cytosol
Enzyme or catalyst: chalcone synthase, acyltransferase activity, transferring groups other than amino-acyl groups (EC 2.3.1)

Participating genes (12): PH01000057G0990, PH01000153G0940, PH01000262G0610, PH01000631G0240, PH01000823G0710, PH01000857G0110, PH01002219G0230, PH01003030G0030, PH01003428G0130, PH01004651G0060, PH01005449G0020, PH01007032G0010